Gemmobacter-aquarius (paromita98/RECONSTRUCTION-OF-GENOME-SCALE-METABOLIC-MODEL): hydrogen to fumarate electron transfer
Organism: Paragemmobacter aquarius
6 reactions and 2 genes.

1. fumarate reductase, EC 1.3.5.1
   Fumarate + Menaquinol 8 -> Succinate + Menaquinone 8  (cytosol)
   Genes: NZ_CP028918_1_2706923_2706237

2. fumarate reductase complex (i.e. FRD, involved in anaerobic respiration, repressed in aerobic respiration), EC 1.3.5.1
   Succinate + Ubiquinone-8 -> Fumarate + Ubiquinol-8  (cytosol)
   Genes: NZ_CP028918_1_2706923_2706237 or NZ_CP028918_1_2709538_2707760

3. fumarate reductase, EC 1.3.5.1
   Fumarate + 2-Demethylmenaquinol 8 -> Succinate + 2-Demethylmenaquinone 8  (cytosol)
   Genes: NZ_CP028918_1_2706923_2706237

4. Succinic dehydrogenase, EC 1.3.5.1
   Succinate + Ubiquinone-6 -> Fumarate + Ubiquinol-6  (cytosol)
   Genes: NZ_CP028918_1_2706923_2706237 or NZ_CP028918_1_2709538_2707760

5. succinate dehydrogenase (menaquinol 7:0 proton), EC 1.3.5.1
   Fumarate [cytosol] + mql7 [extracellular space] <-> Succinate [cytosol] + Menaquinone 7 [extracellular space]
   Genes: NZ_CP028918_1_2706923_2706237

6. succinate dehydrogenase (methylmenaquinol 7: 0proton), EC 1.3.5.1
   Fumarate [cytosol] + methymenaquinol 7 [extracellular space] -> Succinate [cytosol] + methylmenaquinone 7 [extracellular space]
   Genes: NZ_CP028918_1_2706923_2706237

Genes: NZ_CP028918_1_2706923_2706237, NZ_CP028918_1_2709538_2707760